A KEGG organism pathway
Organism: Mageeibacillus indolicus (Prokaryotes > Bacteria > Clostridia > Mageeibacillus)
Projected from a reference pathway through KEGG orthologs, so not all of it need apply to this organism.

Reactions:
  Acetoacetyl-[acp] <=> (3R)-3-Hydroxybutanoyl-[acyl-carrier protein]. (3R)-3-Hydroxybutanoyl-[acyl-carrier protein] + NADP+ <=> Acetoacetyl-[acp] + NADPH + H+ (R04533, EC 1.1.1.100). Catalysed by 3-oxoacyl-[acyl-carrier protein] reductase: HMPREF0868_1228, HMPREF0868_0880.
  3-Oxohexanoyl-[acp] <=> (3R)-3-Hydroxyhexanoyl-[acyl-carrier protein]. (3R)-3-Hydroxyhexanoyl-[acyl-carrier protein] + NADP+ <=> 3-Oxohexanoyl-[acp] + NADPH + H+ (R04953, EC 1.1.1.100). Catalysed by 3-oxoacyl-[acyl-carrier protein] reductase: HMPREF0868_1228, HMPREF0868_0880.
  3-Oxooctanoyl-[acp] <=> (3R)-3-Hydroxyoctanoyl-[acyl-carrier protein]. (3R)-3-Hydroxyoctanoyl-[acyl-carrier protein] + NADP+ <=> 3-Oxooctanoyl-[acp] + NADPH + H+ (R04536, EC 1.1.1.100). Catalysed by 3-oxoacyl-[acyl-carrier protein] reductase: HMPREF0868_1228, HMPREF0868_0880.
  3-Oxodecanoyl-[acp] <=> (3R)-3-Hydroxydecanoyl-[acyl-carrier protein]. (3R)-3-Hydroxydecanoyl-[acyl-carrier protein] + NADP+ <=> 3-Oxodecanoyl-[acp] + NADPH (R04534, EC 1.1.1.100). Catalysed by 3-oxoacyl-[acyl-carrier protein] reductase: HMPREF0868_1228, HMPREF0868_0880.
  3-Oxododecanoyl-[acp] <=> (3R)-3-Hydroxydodecanoyl-[acyl-carrier protein]. (3R)-3-Hydroxydodecanoyl-[acyl-carrier protein] + NADP+ <=> 3-Oxododecanoyl-[acp] + NADPH + H+ (R04964, EC 1.1.1.100). Catalysed by 3-oxoacyl-[acyl-carrier protein] reductase: HMPREF0868_1228, HMPREF0868_0880.
  3-Oxotetradecanoyl-[acp] <=> (3R)-3-Hydroxytetradecanoyl-[acyl-carrier protein]. (3R)-3-Hydroxytetradecanoyl-[acyl-carrier protein] + NADP+ <=> 3-Oxotetradecanoyl-[acp] + NADPH + H+ (R04566, EC 1.1.1.100). Catalysed by 3-oxoacyl-[acyl-carrier protein] reductase: HMPREF0868_1228, HMPREF0868_0880.
  3-Oxohexadecanoyl-[acp] <=> (3R)-3-Hydroxypalmitoyl-[acyl-carrier protein]. (3R)-3-Hydroxypalmitoyl-[acyl-carrier protein] + NADP+ <=> 3-Oxohexadecanoyl-[acp] + NADPH + H+ (R04543, EC 1.1.1.100). Catalysed by 3-oxoacyl-[acyl-carrier protein] reductase: HMPREF0868_1228, HMPREF0868_0880.
  Hexadecanoic acid => Palmitoyl-CoA. ATP + Hexadecanoic acid + CoA <=> AMP + Palmitoyl-CoA + Diphosphate (R01280, EC 6.2.1.3). Catalysed by long-chain-fatty-acid---CoA ligase: HMPREF0868_0391, HMPREF0868_1128, HMPREF0868_0217, HMPREF0868_0281.
  3-Oxoacyl-[acyl-carrier protein] <=> (3R)-3-Hydroxyacyl-[acyl-carrier protein]. (3R)-3-Hydroxyacyl-[acyl-carrier protein] + NADP+ <=> 3-Oxoacyl-[acyl-carrier protein] + NADPH + H+ (R02767, EC 1.1.1.100). Catalysed by 3-oxoacyl-[acyl-carrier protein] reductase: HMPREF0868_1228, HMPREF0868_0880.
  3-Oxostearoyl-[acp] <=> (3R)-3-Hydroxyoctadecanoyl-[acyl-carrier protein]. 3-Oxostearoyl-[acp] + NADPH + H+ <=> (3R)-3-Hydroxyoctadecanoyl-[acyl-carrier protein] + NADP+ (R07763, EC 1.1.1.100). Catalysed by 3-oxoacyl-[acyl-carrier protein] reductase: HMPREF0868_1228, HMPREF0868_0880.
  Long-chain fatty acid => Long-chain acyl-CoA. ATP + Long-chain fatty acid + CoA <=> AMP + Diphosphate + Long-chain acyl-CoA (R00390, EC 6.2.1.3). Catalysed by long-chain-fatty-acid---CoA ligase: HMPREF0868_0391, HMPREF0868_1128, HMPREF0868_0217, HMPREF0868_0281.

Other genes on the map:
  acpP (HMPREF0868_0637): acyl carrier protein [K02078]

Name of this pathway: Fatty acid biosynthesis - Mageeibacillus indolicus
KEGG pathway clo00061
Class: Metabolism > Lipid metabolism

Modules complete in this genome:
  beta-Oxidation, acyl-CoA synthesis (M00086)
